Pathway: Purine metabolism - Taurulus bubalis (long-spined sea-scorpion)
KEGG pathway tbu00230
Organism: Taurulus bubalis (long-spined sea-scorpion)
The steps and any description are KEGG's general ones. This genome's genes are matched to them by orthology.
Only part of this genome's gene assignments is listed here.
Class: Metabolism > Nucleotide metabolism

De novo purine biosynthesis, PRPP + glutamine => IMP (module M00048, complete in this genome):
Step 1: 5-Phospho-alpha-D-ribose 1-diphosphate + L-Glutamine => 5-Phosphoribosylamine. Reaction R01072.
Step 2: 5-Phosphoribosylamine => 5'-Phosphoribosylglycinamide. ATP + 5-Phosphoribosylamine + Glycine <=> ADP + Orthophosphate + 5'-Phosphoribosylglycinamide (R04144, EC 6.3.4.13). Catalysed by phosphoribosylamine--glycine ligase / phosphoribosylglycinamide formyltransferase / phosphoribosylformylglycinamidine cyclo-ligase: gart (306752764).
Step 3: 5'-Phosphoribosylglycinamide => 5'-Phosphoribosyl-N-formylglycinamide. 10-Formyltetrahydrofolate + 5'-Phosphoribosylglycinamide <=> Tetrahydrofolate + 5'-Phosphoribosyl-N-formylglycinamide (R04325, EC 2.1.2.2). Catalysed by phosphoribosylamine--glycine ligase / phosphoribosylglycinamide formyltransferase / phosphoribosylformylglycinamidine cyclo-ligase: gart.
Step 4: 5'-Phosphoribosyl-N-formylglycinamide => 2-(Formamido)-N1-(5'-phosphoribosyl)acetamidine. ATP + 5'-Phosphoribosyl-N-formylglycinamide + L-Glutamine + H2O <=> ADP + Orthophosphate + 2-(Formamido)-N1-(5'-phosphoribosyl)acetamidine + L-Glutamate (R04463, EC 6.3.5.3). Catalysed by phosphoribosylformylglycinamidine synthase: pfas (306739220).
Step 5: 2-(Formamido)-N1-(5'-phosphoribosyl)acetamidine => Aminoimidazole ribotide. ATP + 2-(Formamido)-N1-(5'-phosphoribosyl)acetamidine <=> ADP + Orthophosphate + Aminoimidazole ribotide (R04208, EC 6.3.3.1). Catalysed by phosphoribosylamine--glycine ligase / phosphoribosylglycinamide formyltransferase / phosphoribosylformylglycinamidine cyclo-ligase: gart.
Step 6: Aminoimidazole ribotide => 5-Carboxyamino-1-(5-phospho-D-ribosyl)imidazole. Reaction R07404.
Step 7: 5-Carboxyamino-1-(5-phospho-D-ribosyl)imidazole <=> 1-(5-Phospho-D-ribosyl)-5-amino-4-imidazolecarboxylate. Reaction R07405.
- Alternative to steps 6-7: Aminoimidazole ribotide <=> 1-(5-Phospho-D-ribosyl)-5-amino-4-imidazolecarboxylate. 1-(5-Phospho-D-ribosyl)-5-amino-4-imidazolecarboxylate <=> Aminoimidazole ribotide + CO2 (R04209, EC 4.1.1.21). Catalysed by phosphoribosylaminoimidazole carboxylase / phosphoribosylaminoimidazole-succinocarboxamide synthase: paics (306738738).
Step 8: 1-(5-Phospho-D-ribosyl)-5-amino-4-imidazolecarboxylate <=> 1-(5'-Phosphoribosyl)-5-amino-4-(N-succinocarboxamide)-imidazole. ATP + 1-(5-Phospho-D-ribosyl)-5-amino-4-imidazolecarboxylate + L-Aspartate <=> ADP + Orthophosphate + 1-(5'-Phosphoribosyl)-5-amino-4-(N-succinocarboxamide)-imidazole (R04591, EC 6.3.2.6). Catalysed by phosphoribosylaminoimidazole carboxylase / phosphoribosylaminoimidazole-succinocarboxamide synthase: paics.
Step 9: 1-(5'-Phosphoribosyl)-5-amino-4-(N-succinocarboxamide)-imidazole <=> 1-(5'-Phosphoribosyl)-5-amino-4-imidazolecarboxamide. Reaction R04559.
Step 10: 1-(5'-Phosphoribosyl)-5-amino-4-imidazolecarboxamide => 1-(5'-Phosphoribosyl)-5-formamido-4-imidazolecarboxamide. Reaction R04560 or R06975.
Step 11: 1-(5'-Phosphoribosyl)-5-formamido-4-imidazolecarboxamide <=> IMP. Reaction R01127.

Guanine ribonucleotide degradation, GMP => Urate (module M00959, partly present):
Step 1: GMP => Guanosine. GMP + H2O <=> Guanosine + Orthophosphate (R01227, EC 3.1.3.5). Catalysed by 5'-nucleotidase: LOC306734826 (306734826), LOC306735362 (306735362), nt5c2b (306737447), nt5c2a (306746712), nt5c1aa (306748670), nt5c2l1 (306751939), nt5m (306753780).
Step 2: Guanosine <=> Guanine. Reaction R02147.
Step 3: Guanine => Xanthine. Reaction R01676.
Step 4: Xanthine => Urate. Xanthine + NAD+ + H2O <=> Urate + NADH + H+ (R02103, EC 1.17.1.4). Catalysed by xanthine dehydrogenase/oxidase: xdh (306752929). Alternatively: Xanthine + H2O + Oxygen <=> Urate + Hydrogen peroxide (R02107, EC 1.17.3.2). Catalysed by xanthine dehydrogenase/oxidase: xdh.

Further reactions:
- IMP => Inosine. IMP + H2O <=> Inosine + Orthophosphate (R01126, EC 3.1.3.5). Catalysed by 5'-nucleotidase: LOC306734826, LOC306735362, nt5c2b, nt5c2a, nt5c1aa, nt5c2l1, nt5m.
- AMP => Adenosine. AMP + H2O <=> Adenosine + Orthophosphate (R00183, EC 3.1.3.5). Catalysed by 5'-nucleotidase: LOC306734826, LOC306735362, nt5c2b, nt5c2a, nt5c1aa, nt5c2l1, nt5m.
- Hypoxanthine => Xanthine. Hypoxanthine + NAD+ + H2O <=> Xanthine + NADH + H+ (R01768, EC 1.17.1.4). Catalysed by xanthine dehydrogenase/oxidase: xdh.
- Hypoxanthine => Xanthine. Hypoxanthine + Oxygen + H2O <=> Xanthine + Hydrogen peroxide (R01769, EC 1.17.3.2). Catalysed by xanthine dehydrogenase/oxidase: xdh.
- IMP => N6-(1,2-Dicarboxyethyl)-AMP. GTP + IMP + L-Aspartate <=> GDP + Orthophosphate + N6-(1,2-Dicarboxyethyl)-AMP (R01135, EC 6.3.4.4). Catalysed by adenylosuccinate synthase: adssl (306733173), adss1 (306735568), adss2 (306747008).
- Xanthosine 5'-phosphate => GMP. ATP + Xanthosine 5'-phosphate + Ammonia <=> AMP + Diphosphate + GMP (R01230, EC 6.3.5.2). Catalysed by GMP synthase (glutamine-hydrolysing): gmps (306742332).
- Xanthosine 5'-phosphate => GMP. ATP + Xanthosine 5'-phosphate + L-Glutamine + H2O <=> AMP + Diphosphate + GMP + L-Glutamate (R01231, EC 6.3.5.2). Catalysed by GMP synthase (glutamine-hydrolysing): gmps.
- 1-(5'-Phosphoribosyl)-5-amino-4-imidazolecarboxamide <=> 5-Amino-4-imidazolecarboxyamide. 1-(5'-Phosphoribosyl)-5-amino-4-imidazolecarboxamide + Diphosphate <=> 5-Amino-4-imidazolecarboxyamide + 5-Phospho-alpha-D-ribose 1-diphosphate (R04378, EC 2.4.2.7). Catalysed by adenine phosphoribosyltransferase: aprt (306747036).
- Hypoxanthine => IMP. IMP + Diphosphate <=> Hypoxanthine + 5-Phospho-alpha-D-ribose 1-diphosphate (R01132, EC 2.4.2.8). Catalysed by hypoxanthine phosphoribosyltransferase: hprt1l (306741574), hprt1 (306746132).
- dAMP <=> Deoxyadenosine. dAMP + H2O <=> Deoxyadenosine + Orthophosphate (R02088, EC 3.1.3.5, 3.1.3.89). Catalysed by 5'-nucleotidase: LOC306734826, LOC306735362, nt5c2b, nt5c2a, nt5c1aa, nt5c2l1, nt5m; 5'-deoxynucleotidase: hddc2 (306734919).
- Adenine => 8-Hydroxyadenine. Adenine + NAD+ + H2O <=> 8-Hydroxyadenine + NADH + H+ (R12987, EC 1.17.1.4). Catalysed by xanthine dehydrogenase/oxidase: xdh.
- 8-Hydroxyadenine => 2,8-Dihydroxyadenine. 8-Hydroxyadenine + NAD+ + H2O <=> 2,8-Dihydroxyadenine + NADH + H+ (R12988, EC 1.17.1.4). Catalysed by xanthine dehydrogenase/oxidase: xdh.
- 8-Hydroxyadenine => 2,8-Dihydroxyadenine. 8-Hydroxyadenine + H2O + Oxygen <=> 2,8-Dihydroxyadenine + Hydrogen peroxide (R12990, EC 1.17.3.2). Catalysed by xanthine dehydrogenase/oxidase: xdh.
- Adenine => 8-Hydroxyadenine. Adenine + H2O + Oxygen <=> 8-Hydroxyadenine + Hydrogen peroxide (R12989, EC 1.17.3.2). Catalysed by xanthine dehydrogenase/oxidase: xdh.
- AMP <=> Adenine. AMP + Diphosphate <=> Adenine + 5-Phospho-alpha-D-ribose 1-diphosphate (R00190, EC 2.4.2.7). Catalysed by adenine phosphoribosyltransferase: aprt.
- Adenosine <=> AMP. ATP + Adenosine <=> ADP + AMP (R00185, EC 2.7.1.20). Catalysed by adenosine kinase: LOC306732854 (306732854), LOC306747051 (306747051).
- Xanthine => Xanthosine 5'-phosphate. Xanthosine 5'-phosphate + Diphosphate <=> Xanthine + 5-Phospho-alpha-D-ribose 1-diphosphate (R02142, EC 2.4.2.8). Catalysed by hypoxanthine phosphoribosyltransferase: hprt1l, hprt1.
- Xanthosine 5'-phosphate => Xanthosine. Xanthosine 5'-phosphate + H2O <=> Xanthosine + Orthophosphate (R02719, EC 3.1.3.5). Catalysed by 5'-nucleotidase: LOC306734826, LOC306735362, nt5c2b, nt5c2a, nt5c1aa, nt5c2l1, nt5m.
- ADP => dADP. dADP + Thioredoxin disulfide + H2O <=> Thioredoxin + ADP (R02017, EC 1.17.4.1). Catalysed by ribonucleoside-diphosphate reductase subunit M2: LOC306734273 (306734273), rrm2 (306734929), rrm2b (306748949).
- ATP => 3',5'-Cyclic AMP. ATP <=> 3',5'-Cyclic AMP + Diphosphate (R00089, EC 4.6.1.1). Catalysed by adenylate cyclase 1: LOC306738607 (306738607), LOC306747874 (306747874); adenylate cyclase 2: adcy2a (306744275), LOC306748986 (306748986); adenylate cyclase 3: LOC306733383 (306733383), adcy3a (306745367); adenylate cyclase 5: adcy5 (306743008).
- 3',5'-Cyclic AMP => AMP. 3',5'-Cyclic AMP + H2O <=> AMP (R00191, EC 3.1.4.17, 3.1.4.53). Catalysed by cAMP-specific phosphodiesterase 4: LOC306737631 (306737631), LOC306738126 (306738126), pde4ba (306739276), pde4cb (306739402), pde4ca (306739606), LOC306739829 (306739829), pde4a (306749635); dual 3',5'-cyclic-AMP and -GMP phosphodiesterase 11: pde11al (306744645), pde11a (306747632); calcium/calmodulin-dependent 3',5'-cyclic nucleotide phosphodiesterase: LOC306736738 (306736738), pde1cb (306753727); high affinity cAMP-specific 3',5'-cyclic phosphodiesterase 7: LOC306734763 (306734763), pde7a (306750853); high affinity cAMP-specific and IBMX-insensitive 3',5'-cyclic phosphodiesterase 8: pde8a (306735986), pde8b (306751976); cAMP and cAMP-inhibited cGMP 3',5'-cyclic phosphodiesterase 10: pde10a (306746370).
- GMP => IMP. IMP + Ammonia + NADP+ <=> GMP + NADPH + H+ (R01134, EC 1.7.1.7). Catalysed by GMP reductase: gmpr2 (306733784), gmpr (306749023).
- Guanine => GMP. GMP + Diphosphate <=> Guanine + 5-Phospho-alpha-D-ribose 1-diphosphate (R01229, EC 2.4.2.8). Catalysed by hypoxanthine phosphoribosyltransferase: hprt1l, hprt1.
- GDP => dGDP. dGDP + Thioredoxin disulfide + H2O <=> GDP + Thioredoxin (R02019, EC 1.17.4.1). Catalysed by ribonucleoside-diphosphate reductase subunit M2: LOC306734273, rrm2, rrm2b.
- dGMP <=> Deoxyguanosine. dGMP + H2O <=> Deoxyguanosine + Orthophosphate (R01968, EC 3.1.3.5, 3.1.3.89). Catalysed by 5'-nucleotidase: LOC306734826, LOC306735362, nt5c2b, nt5c2a, nt5c1aa, nt5c2l1, nt5m; 5'-deoxynucleotidase: hddc2.
- GTP => 3',5'-Cyclic GMP. GTP <=> 3',5'-Cyclic GMP + Diphosphate (R00434, EC 4.6.1.1, 4.6.1.2). Catalysed by guanylate cyclase, other: LOC306745240 (306745240), LOC306745971 (306745971); adenylate cyclase 1: LOC306738607, LOC306747874; adenylate cyclase 2: adcy2a, LOC306748986; adenylate cyclase 3: LOC306733383, adcy3a; adenylate cyclase 5: adcy5; guanylate cyclase soluble subunit alpha: gucy1a1 (306738164), gucy1a2 (306742611); guanylate cyclase soluble subunit beta: gucy1b1 (306737823); heat-stable enterotoxin receptor: gucy2cb (306733005), gucy2ca (306749430); guanylate cyclase 2D/E: LOC306734550 (306734550).
- 3',5'-Cyclic GMP => GMP. 3',5'-Cyclic GMP + H2O <=> GMP (R01234, EC 3.1.4.17, 3.1.4.35). Catalysed by rod cGMP-specific 3',5'-cyclic phosphodiesterase subunit alpha: pde6a (306745727); dual 3',5'-cyclic-AMP and -GMP phosphodiesterase 11: pde11al, pde11a; calcium/calmodulin-dependent 3',5'-cyclic nucleotide phosphodiesterase: LOC306736738, pde1cb; rod cGMP-specific 3',5'-cyclic phosphodiesterase subunit beta: LOC306751379 (306751379); cone cGMP-specific 3',5'-cyclic phosphodiesterase subunit alpha': LOC306746587 (306746587), pde6c (306753475); retinal rod rhodopsin-sensitive cGMP 3',5'-cyclic phosphodiesterase subunit delta: pde6d (306739267); retinal rod rhodopsin-sensitive cGMP 3',5'-cyclic phosphodiesterase subunit gamma: pde6gb (306753590); retinal cone rhodopsin-sensitive cGMP 3',5'-cyclic phosphodiesterase subunit gamma: LOC306748016 (306748016), pde6hb (306749293); high affinity cGMP-specific 3',5'-cyclic phosphodiesterase 9: pde9ac (306743002), LOC306747881 (306747881), pde9aa (306748221); cGMP-specific 3',5'-cyclic phosphodiesterase: pde5ab (306734808); cAMP and cAMP-inhibited cGMP 3',5'-cyclic phosphodiesterase 10: pde10a.
- P1,P3-Bis(5'-adenosyl) triphosphate => ADP. P1,P3-Bis(5'-adenosyl) triphosphate + H2O <=> ADP + AMP (R00187, EC 3.6.1.29). Catalysed by bis(5'-adenosyl)-triphosphatase: fhit (306736161).
- ADP-ribose => D-Ribose 5-phosphate. ADP-ribose + H2O <=> AMP + D-Ribose 5-phosphate (R01054, EC 3.6.1.13). Catalysed by ADP-ribose diphosphatase / 8-oxo-dGDP phosphatase / ADP-D-ribose pyrophosphorylase: nudt5 (306752306).
- alpha-D-Ribose 1-phosphate <=> D-Ribose 5-phosphate (R01057, EC 5.4.2.2). Catalysed by phosphoglucomutase: pgm1 (306738695), LOC306748572 (306748572).

Modules complete in this genome:
- De novo purine biosynthesis, PRPP + glutamine => IMP (M00048)
- Adenine ribonucleotide biosynthesis, IMP => ADP,ATP (M00049)
